A KEGG organism pathway
Organism: Drosophila virilis (Eukaryotes > Animals > Insects > Diptera)
The steps and any description are KEGG's general ones. This genome's genes are matched to them by orthology.

## Reactions
  (1R,2S)-Naphthalene 1,2-oxide => (1R)-Hydroxy-(2R)-glutathionyl-1,2-dihydronaphthalene. (1R,2S)-Naphthalene 1,2-oxide + Glutathione <=> (1R)-Hydroxy-(2R)-glutathionyl-1,2-dihydronaphthalene (R07002, EC 2.5.1.18). Catalysed by glutathione S-transferase: 116651030, 116651042, GstO3 (6622272), 6625450, 6625451, 6625453, GstE14 (6625758), GstE12 (6626237), GstE11 (6626919), 6627456, GstD11 (6629930), 6629933, 6629977, 6629978, 6629979, 6629980, gfzf (6630800), GstT4 (6631455), GstT3 (6632054), Mgstl (6632157), 6634756, 6634757, GstE13 (6636340); prostaglandin-H2 D-isomerase / glutathione transferase: GstS1 (6625117).
  1,2-Dihydronaphthalene-1,2-diol => Naphthalene-1,2-diol. 1,2-Dihydronaphthalene-1,2-diol + NADP+ <=> Naphthalene-1,2-diol + NADPH + H+ (R07015, EC 1.3.1.20). Catalysed by dihydrodiol dehydrogenase / D-xylose 1-dehydrogenase (NADP): 6628921, 6628922.
  (1S,2R)-Naphthalene 1,2-oxide => (1R)-Glutathionyl-(2R)-hydroxy-1,2-dihydronaphthalene. (1S,2R)-Naphthalene 1,2-oxide + Glutathione <=> (1R)-Glutathionyl-(2R)-hydroxy-1,2-dihydronaphthalene (R07003, EC 2.5.1.18). Catalysed by glutathione S-transferase: 116651030, 116651042, GstO3, 6625450, 6625451, 6625453, GstE14, GstE12, GstE11, 6627456, GstD11, 6629933, 6629977, 6629978, 6629979, 6629980, gfzf, GstT4, GstT3, Mgstl, 6634756, 6634757, GstE13; prostaglandin-H2 D-isomerase / glutathione transferase: GstS1.
  (1S,2R)-Naphthalene 1,2-oxide => (1S)-Hydroxy-(2S)-glutathionyl-1,2-dihydronaphthalene. (1S,2R)-Naphthalene 1,2-oxide + Glutathione <=> (1S)-Hydroxy-(2S)-glutathionyl-1,2-dihydronaphthalene (R07004, EC 2.5.1.18). Catalysed by glutathione S-transferase: 116651030, 116651042, GstO3, 6625450, 6625451, 6625453, GstE14, GstE12, GstE11, 6627456, GstD11, 6629933, 6629977, 6629978, 6629979, 6629980, gfzf, GstT4, GstT3, Mgstl, 6634756, 6634757, GstE13; prostaglandin-H2 D-isomerase / glutathione transferase: GstS1.
  1-Nitronaphthalene-7,8-oxide => 1-Nitro-7-hydroxy-8-glutathionyl-7,8-dihydronaphthalene. 1-Nitronaphthalene-7,8-oxide + Glutathione <=> 1-Nitro-7-hydroxy-8-glutathionyl-7,8-dihydronaphthalene (R07023, EC 2.5.1.18). Catalysed by glutathione S-transferase: 116651030, 116651042, GstO3, 6625450, 6625451, 6625453, GstE14, GstE12, GstE11, 6627456, GstD11, 6629933, 6629977, 6629978, 6629979, 6629980, gfzf, GstT4, GstT3, Mgstl, 6634756, 6634757, GstE13; prostaglandin-H2 D-isomerase / glutathione transferase: GstS1.
  1-Nitronaphthalene-7,8-oxide => 1-Nitro-7-glutathionyl-8-hydroxy-7,8-dihydronaphthalene. 1-Nitronaphthalene-7,8-oxide + Glutathione <=> 1-Nitro-7-glutathionyl-8-hydroxy-7,8-dihydronaphthalene (R07024, EC 2.5.1.18). Catalysed by glutathione S-transferase: 116651030, 116651042, GstO3, 6625450, 6625451, 6625453, GstE14, GstE12, GstE11, 6627456, GstD11, 6629933, 6629977, 6629978, 6629979, 6629980, gfzf, GstT4, GstT3, Mgstl, 6634756, 6634757, GstE13; prostaglandin-H2 D-isomerase / glutathione transferase: GstS1.
  1-Nitronaphthalene-5,6-oxide => 1-Nitro-5-hydroxy-6-glutathionyl-5,6-dihydronaphthalene. 1-Nitronaphthalene-5,6-oxide + Glutathione <=> 1-Nitro-5-hydroxy-6-glutathionyl-5,6-dihydronaphthalene (R07025, EC 2.5.1.18). Catalysed by glutathione S-transferase: 116651030, 116651042, GstO3, 6625450, 6625451, 6625453, GstE14, GstE12, GstE11, 6627456, GstD11, 6629933, 6629977, 6629978, 6629979, 6629980, gfzf, GstT4, GstT3, Mgstl, 6634756, 6634757, GstE13; prostaglandin-H2 D-isomerase / glutathione transferase: GstS1.
  1-Nitronaphthalene-5,6-oxide => 1-Nitro-5-glutathionyl-6-hydroxy-5,6-dihydronaphthalene. 1-Nitronaphthalene-5,6-oxide + Glutathione <=> 1-Nitro-5-glutathionyl-6-hydroxy-5,6-dihydronaphthalene (R07026, EC 2.5.1.18). Catalysed by glutathione S-transferase: 116651030, 116651042, GstO3, 6625450, 6625451, 6625453, GstE14, GstE12, GstE11, 6627456, GstD11, 6629933, 6629977, 6629978, 6629979, 6629980, gfzf, GstT4, GstT3, Mgstl, 6634756, 6634757, GstE13; prostaglandin-H2 D-isomerase / glutathione transferase: GstS1.
  Bromobenzene-3,4-oxide => 3,4-Dihydro-3-hydroxy-4-S-glutathionyl bromobenzene. Bromobenzene-3,4-oxide + Glutathione <=> 3,4-Dihydro-3-hydroxy-4-S-glutathionyl bromobenzene (R07069, EC 2.5.1.18). Catalysed by glutathione S-transferase: 116651030, 116651042, GstO3, 6625450, 6625451, 6625453, GstE14, GstE12, GstE11, 6627456, GstD11, 6629933, 6629977, 6629978, 6629979, 6629980, gfzf, GstT4, GstT3, Mgstl, 6634756, 6634757, GstE13; prostaglandin-H2 D-isomerase / glutathione transferase: GstS1.
  Bromobenzene-2,3-oxide => 2,3-Dihydro-2-S-glutathionyl-3-hydroxy bromobenzene. Bromobenzene-2,3-oxide + Glutathione <=> 2,3-Dihydro-2-S-glutathionyl-3-hydroxy bromobenzene (R07070, EC 2.5.1.18). Catalysed by glutathione S-transferase: 116651030, 116651042, GstO3, 6625450, 6625451, 6625453, GstE14, GstE12, GstE11, 6627456, GstD11, 6629933, 6629977, 6629978, 6629979, 6629980, gfzf, GstT4, GstT3, Mgstl, 6634756, 6634757, GstE13; prostaglandin-H2 D-isomerase / glutathione transferase: GstS1.
  Benzo[a]pyrene-7,8-dihydrodiol => 7,8-Dihydro-7-hydroxy-8-S-glutathionyl-benzo[a]pyrene. Benzo[a]pyrene-7,8-dihydrodiol + Glutathione <=> 7,8-Dihydro-7-hydroxy-8-S-glutathionyl-benzo[a]pyrene + H2O (R07084, EC 2.5.1.18). Catalysed by glutathione S-transferase: 116651030, 116651042, GstO3, 6625450, 6625451, 6625453, GstE14, GstE12, GstE11, 6627456, GstD11, 6629933, 6629977, 6629978, 6629979, 6629980, gfzf, GstT4, GstT3, Mgstl, 6634756, 6634757, GstE13; prostaglandin-H2 D-isomerase / glutathione transferase: GstS1.
  Benzo[a]pyrene-4,5-oxide => 4,5-Dihydro-4-hydroxy-5-S-glutathionyl-benzo[a]pyrene. Benzo[a]pyrene-4,5-oxide + Glutathione <=> 4,5-Dihydro-4-hydroxy-5-S-glutathionyl-benzo[a]pyrene (R07083, EC 2.5.1.18). Catalysed by glutathione S-transferase: 116651030, 116651042, GstO3, 6625450, 6625451, 6625453, GstE14, GstE12, GstE11, 6627456, GstD11, 6629933, 6629977, 6629978, 6629979, 6629980, gfzf, GstT4, GstT3, Mgstl, 6634756, 6634757, GstE13; prostaglandin-H2 D-isomerase / glutathione transferase: GstS1.
  2,2-Dichloroacetaldehyde => S-(2,2-Dichloro-1-hydroxy)ethyl glutathione. 2,2-Dichloroacetaldehyde + Glutathione <=> S-(2,2-Dichloro-1-hydroxy)ethyl glutathione (R07091, EC 2.5.1.18). Catalysed by glutathione S-transferase: 116651030, 116651042, GstO3, 6625450, 6625451, 6625453, GstE14, GstE12, GstE11, 6627456, GstD11, 6629933, 6629977, 6629978, 6629979, 6629980, gfzf, GstT4, GstT3, Mgstl, 6634756, 6634757, GstE13; prostaglandin-H2 D-isomerase / glutathione transferase: GstS1.
  1,1-Dichloroethylene epoxide => 2-(S-Glutathionyl)acetyl chloride. 1,1-Dichloroethylene epoxide + Glutathione <=> 2-(S-Glutathionyl)acetyl chloride + Hydrochloric acid (R07092, EC 2.5.1.18). Catalysed by glutathione S-transferase: 116651030, 116651042, GstO3, 6625450, 6625451, 6625453, GstE14, GstE12, GstE11, 6627456, GstD11, 6629933, 6629977, 6629978, 6629979, 6629980, gfzf, GstT4, GstT3, Mgstl, 6634756, 6634757, GstE13; prostaglandin-H2 D-isomerase / glutathione transferase: GstS1.
  2-(S-Glutathionyl)acetyl chloride => 2-(S-Glutathionyl)acetyl glutathione. 2-(S-Glutathionyl)acetyl chloride + Glutathione <=> 2-(S-Glutathionyl)acetyl glutathione + Hydrochloric acid (R07094, EC 2.5.1.18). Catalysed by glutathione S-transferase: 116651030, 116651042, GstO3, 6625450, 6625451, 6625453, GstE14, GstE12, GstE11, 6627456, GstD11, 6629933, 6629977, 6629978, 6629979, 6629980, gfzf, GstT4, GstT3, Mgstl, 6634756, 6634757, GstE13; prostaglandin-H2 D-isomerase / glutathione transferase: GstS1.
  Chloroacetyl chloride => S-(2-Chloroacetyl)glutathione. Chloroacetyl chloride + Glutathione <=> S-(2-Chloroacetyl)glutathione + Hydrochloric acid (R07093, EC 2.5.1.18). Catalysed by glutathione S-transferase: 116651030, 116651042, GstO3, 6625450, 6625451, 6625453, GstE14, GstE12, GstE11, 6627456, GstD11, 6629933, 6629977, 6629978, 6629979, 6629980, gfzf, GstT4, GstT3, Mgstl, 6634756, 6634757, GstE13; prostaglandin-H2 D-isomerase / glutathione transferase: GstS1.
  Chloral hydrate => Trichloroethanol. Chloral hydrate + NADH + H+ <=> Trichloroethanol + NAD+ + H2O (R07105, EC 1.1.1.1). Catalysed by S-(hydroxymethyl)glutathione dehydrogenase / alcohol dehydrogenase: Fdh (6630130).
  Trichloroethanol <=> Trichloroethanol glucuronide. Trichloroethanol + UDP-glucuronate <=> Trichloroethanol glucuronide + UDP (R07106, EC 2.4.1.17). Catalysed by glucuronosyltransferase: Ugt316A1 (6622171), 6623214, Ugt317A1 (6625487), 6625638, Ugt49C1 (6625639), Ugt36A1 (6627953), Ugt301D1 (6628652), Ugt36F1 (6628780), Ugt49B2 (6634932).
  Trichloroethene => S-(1,2-Dichlorovinyl)glutathione. Trichloroethene + Glutathione <=> S-(1,2-Dichlorovinyl)glutathione + Hydrochloric acid (R07100, EC 2.5.1.18). Catalysed by glutathione S-transferase: 116651030, 116651042, GstO3, 6625450, 6625451, 6625453, GstE14, GstE12, GstE11, 6627456, GstD11, 6629933, 6629977, 6629978, 6629979, 6629980, gfzf, GstT4, GstT3, Mgstl, 6634756, 6634757, GstE13; prostaglandin-H2 D-isomerase / glutathione transferase: GstS1.
  2-Bromoacetaldehyde => S-(Formylmethyl)glutathione. 2-Bromoacetaldehyde + Glutathione <=> S-(Formylmethyl)glutathione + Hydrobromic acid (R07116, EC 2.5.1.18). Catalysed by glutathione S-transferase: 116651030, 116651042, GstO3, 6625450, 6625451, 6625453, GstE14, GstE12, GstE11, 6627456, GstD11, 6629933, 6629977, 6629978, 6629979, 6629980, gfzf, GstT4, GstT3, Mgstl, 6634756, 6634757, GstE13; prostaglandin-H2 D-isomerase / glutathione transferase: GstS1.
  1,2-Dibromoethane => Glutathione episulfonium ion. 1,2-Dibromoethane + Glutathione + H+ <=> Glutathione episulfonium ion + 2 Hydrobromic acid (R07113, EC 2.5.1.18). Catalysed by glutathione S-transferase: 116651030, 116651042, GstO3, 6625450, 6625451, 6625453, GstE14, GstE12, GstE11, 6627456, GstD11, 6629933, 6629977, 6629978, 6629979, 6629980, gfzf, GstT4, GstT3, Mgstl, 6634756, 6634757, GstE13; prostaglandin-H2 D-isomerase / glutathione transferase: GstS1.
  Aflatoxin B1-exo-8,9-epoxide => Aflatoxin B1exo-8,9-epoxide-GSH. Aflatoxin B1-exo-8,9-epoxide + Glutathione <=> Aflatoxin B1exo-8,9-epoxide-GSH (R09409, EC 2.5.1.18). Catalysed by glutathione S-transferase: 116651030, 116651042, GstO3, 6625450, 6625451, 6625453, GstE14, GstE12, GstE11, 6627456, GstD11, 6629933, 6629977, 6629978, 6629979, 6629980, gfzf, GstT4, GstT3, Mgstl, 6634756, 6634757, GstE13; prostaglandin-H2 D-isomerase / glutathione transferase: GstS1.
  Links 4-(Methylnitrosamino)-1-(3-pyridyl)-1-butanol and 4-(Methylnitrosamino)-1-(3-pyridyl)-1-butanol glucuronide. 4-(Methylnitrosamino)-1-(3-pyridyl)-1-butanol + UDP-glucuronate <=> 4-(Methylnitrosamino)-1-(3-pyridyl)-1-butanol glucuronide + UDP (R09426, EC 2.4.1.17). Catalysed by glucuronosyltransferase: Ugt316A1, 6623214, Ugt317A1, 6625638, Ugt49C1, Ugt36A1, Ugt301D1, Ugt36F1, Ugt49B2.
  Links 4-(Methylnitrosamino)-1-(3-pyridyl)-1-butanol and NNAL-N-glucuronide. 4-(Methylnitrosamino)-1-(3-pyridyl)-1-butanol + UDP-glucuronate <=> NNAL-N-glucuronide + UDP (R09427, EC 2.4.1.17). Catalysed by glucuronosyltransferase: Ugt316A1, 6623214, Ugt317A1, 6625638, Ugt49C1, Ugt36A1, Ugt301D1, Ugt36F1, Ugt49B2.

The pathway described above: Metabolism of xenobiotics by cytochrome P450 - Drosophila virilis
KEGG pathway dvi00980
Class: Metabolism > Xenobiotics biodegradation and metabolism
